MapMan bin: Multi-process regulation > UPR (Unfolded Protein Response) signalling > S1P/S2P-bZIP17/28 pathway
Species: Capsicum annuum
Database: MapMan bin assignment (PLAZA 5.0)
Identifier: 27.11.2
Parent bin: Multi-process regulation > UPR (Unfolded Protein Response) signalling
Child terms with annotated genes: Multi-process regulation > UPR (Unfolded Protein Response) signalling > S1P/S2P-bZIP17/28 pathway > transcription factor protease (S1P) (3); Multi-process regulation > UPR (Unfolded Protein Response) signalling > S1P/S2P-bZIP17/28 pathway > transcription factor protease (S2P) (2); Multi-process regulation > UPR (Unfolded Protein Response) signalling > S1P/S2P-bZIP17/28 pathway > transcription factor (bZIP17/28) (2); Multi-process regulation > UPR (Unfolded Protein Response) signalling > S1P/S2P-bZIP17/28 pathway > regulatory co-chaperone (BAG7) (2)

Multi-process regulation > UPR (Unfolded Protein Response) signalling > S1P/S2P-bZIP17/28 pathway > transcription factor protease (S1P) (3):
- CAN.G268.4
- CAN.G608.21
- CAN.G933.11

Multi-process regulation > UPR (Unfolded Protein Response) signalling > S1P/S2P-bZIP17/28 pathway > transcription factor protease (S2P) (2):
CAN.G40.7, CAN.G40.9

Multi-process regulation > UPR (Unfolded Protein Response) signalling > S1P/S2P-bZIP17/28 pathway > transcription factor (bZIP17/28) (2):
CAN.G569.64, CAN.G960.76

Multi-process regulation > UPR (Unfolded Protein Response) signalling > S1P/S2P-bZIP17/28 pathway > regulatory co-chaperone (BAG7) (2):
- CAN.G319.13
- CAN.G48.15
